Organism: Eragrostis curvula
Source: MapMan bin assignment (PLAZA 5.0)

Genes assigned to this bin (2):
- EJB05_34046
- EJB05_30726

MapMan bin: Coenzyme metabolism > S-adenosyl methionine (SAM) cycle > S-adenosyl methionine synthetase
Identifier: 7.3.1
Parent bin: Coenzyme metabolism > S-adenosyl methionine (SAM) cycle
